One subsystem of EMBL GEMs Cylindrospermum stagnale PCC 7417, a genome-scale metabolic model of Cylindrospermum stagnale PCC 7417: 25 reactions and 39 genes.
The model file names no subsystems; reactions are grouped by the subsystem or pathway that their identifiers have in BiGG, VMH, KEGG or MetaCyc, so a group may be only a fragment of its pathway.

- Ethanol + NADP+ <=> Acetaldehyde + H+ + NADPH in the cytosol. Alcohol dehydrogenase (ethanol, NADP) (EC 1.1.1.1, 1.1.1.184, 1.1.1.2), encoded by WP_015186399.1 or WP_015328508.1 or WP_041233127.1.
- D-Glycerate 2-phosphate <=> H2O + Phosphoenolpyruvate in the cytosol. Enolase (EC 4.2.1.11), encoded by WP_015210878.1.
- ADP + H+ + Phosphoenolpyruvate => ATP + Pyruvate in the cytosol. Pyruvate kinase (EC 2.7.1.40), encoded by WP_015206949.1 or WP_015207400.1.
- L-Lactate + NAD+ <=> H+ + NADH + Pyruvate in the cytosol. L-lactate dehydrogenase (EC 1.1.1.27), no gene assigned.
- CoA + NAD+ + Pyruvate => Acetyl-CoA + CO2 + NADH in the cytosol. Pyruvate dehydrogenase (EC 2.3.1.12), encoded by WP_015207449.1 and WP_015210072.1 and WP_015210149.1.
- CoA + Pyruvate + 2 Oxidized ferredoxin => Acetyl-CoA + CO2 + H+ + 2 Reduced ferredoxin in the cytosol. Pyruvate-ferredoxin oxidoreductase (EC 1.2.7.1, 1.2.7.11), encoded by WP_015207524.1.
- ATP + H2O + Pyruvate => AMP + 2 H+ + Phosphoenolpyruvate + Phosphate in the cytosol. Phosphoenolpyruvate synthase (EC 2.7.9.2), encoded by WP_015206246.1 or WP_015207338.1 or WP_015209147.1.
- D-Fructose 1,6-bisphosphate <=> Dihydroxyacetone phosphate + Glyceraldehyde 3-phosphate in the cytosol. Fructose-bisphosphate aldolase (EC 4.1.2.13), encoded by WP_015205914.1 or WP_015211380.1.
- Dihydroxyacetone phosphate <=> Glyceraldehyde 3-phosphate in the cytosol. Triose-phosphate isomerase (EC 5.3.1.1), encoded by WP_041233203.1.
- D-Fructose 6-phosphate <=> Dihydroxyacetone + Glyceraldehyde 3-phosphate in the cytosol. Fructose 6-phosphate aldolase (EC 4.1.2), no gene assigned.
- Glyceraldehyde 3-phosphate + NAD+ + Phosphate <=> 3-Phospho-D-glyceroyl phosphate + H+ + NADH in the cytosol. Glyceraldehyde-3-phosphate dehydrogenase (EC 1.2.1.59), encoded by WP_041233678.1.
- 3-Phospho-D-glyceroyl phosphate + H+ + NADPH => Glyceraldehyde 3-phosphate + NADP+ + Phosphate in the cytosol. Glyceraldehyde-3-phosphate dehydrogenase (NAD(P)+) (phosphorylating) (EC 1.2.1.59), encoded by WP_015210633.1.
- 3-Phospho-D-glycerate + ATP <=> 3-Phospho-D-glyceroyl phosphate + ADP in the cytosol. Phosphoglycerate kinase (EC 2.7.2.3), encoded by WP_015205969.1.
- D-Fructose 1,6-bisphosphate + H2O => D-Fructose 6-phosphate + Phosphate in the cytosol. Fructose-bisphosphatase (EC 3.1.3.11), encoded by WP_015209557.1 or WP_015210247.1.
- Beta D glucose 6 phosphate <=> D-Fructose 6-phosphate in the cytosol. Glucose 6 phosphate isomerase (EC 5.3.1.9), encoded by WP_015210240.1.
- D-Glucose 6-phosphate <=> D-Fructose 6-phosphate in the cytosol. Glucose-6-phosphate isomerase (EC 5.3.1.9), encoded by WP_015210240.1.
- D-Glucose 1-phosphate + H2O => D-Glucose + Phosphate in the periplasm. Glucose-1-phosphatase (EC 3.1.3.10), encoded by WP_015208914.1.
- D-Glycerate 2-phosphate <=> 3-Phospho-D-glycerate in the cytosol. Phosphoglycerate mutase (EC 5.4.2.12), encoded by WP_015207017.1 or WP_015207617.1 or WP_015209009.1 or WP_015210867.1 or WP_041233657.1.
- D-Glucose 6-phosphate + H2O => D-Glucose + Phosphate in the cytosol. Glucose-6-phosphate phosphatase (EC 3.1.3.9), encoded by WP_015210916.1.
- ATP + D-Glucose => ADP + D-Glucose 6-phosphate + H+ in the cytosol. Hexokinase (D-glucose:ATP) (EC 2.7.1.2), encoded by WP_015211101.1 or WP_041233628.1 or WP_041233918.1.
- Glycogen => Branching glycogen in the cytosol. 1,4-alpha-glucan branching enzyme (glycogen -> bglycogen) (EC 2.4.1.18), encoded by WP_015206786.1.
- Branching glycogen => Glycogen in the cytosol. Glycogen debranching enzyme (bglycogen -> glycogen) (EC 2.4.1.18), encoded by WP_015207841.1.
- Glycogen + Phosphate => D-Glucose 1-phosphate in the cytosol. Glycogen phosphorylase, encoded by WP_015206786.1 or WP_015208908.1 or WP_015209274.1.
- ATP + D-Glucose 1-phosphate + H+ => ADPglucose + Diphosphate in the cytosol. Glucose-1-phosphate adenylyltransferase (EC 2.7.7.27), encoded by WP_015206560.1 or WP_015208914.1.
- ADPglucose => ADP + Glycogen + H+ in the cytosol. Glycogen synthase (ADPGlc) (EC 2.4.1.21), encoded by WP_015207022.1 or WP_015211168.1.

Genes: WP_015186399.1, WP_015328508.1, WP_041233127.1, WP_015210878.1, WP_015205914.1, WP_015211380.1, WP_015209557.1, WP_015210247.1, WP_015208914.1, WP_015210240.1, WP_015210916.1, WP_041233678.1, WP_015210633.1, WP_015206786.1, WP_015208908.1, WP_015209274.1, WP_015207022.1, WP_015211168.1, WP_015207841.1, WP_015206560.1, WP_015211101.1, WP_041233628.1, WP_041233918.1, WP_015207449.1, WP_015210072.1, WP_015210149.1, WP_015205969.1, WP_015207017.1, WP_015207617.1, WP_015209009.1, WP_015210867.1, WP_041233657.1, WP_015207524.1, WP_015206246.1, WP_015207338.1, WP_015209147.1, WP_015206949.1, WP_015207400.1, WP_041233203.1

Subsystem: Glycolysis / Gluconeogenesis